OPUNC05G16320 targets
Oryza punctata, PlantRegMap

Method: promoter scan with the factor's binding motif, no further support

Genes with the motif in their promoter (1290):
EPlOPUG00000000102, EPlOPUG00000000117, EPlOPUG00000000214, EPlOPUG00000000215, EPlOPUG00000000216, EPlOPUG00000000230, EPlOPUG00000000283, EPlOPUG00000000284, EPlOPUG00000000299, EPlOPUG00000000393, EPlOPUG00000000430, EPlOPUG00000000432, EPlOPUG00000000476, EPlOPUG00000000482, EPlOPUG00000000520, EPlOPUG00000000558, EPlOPUG00000000600, EPlOPUG00000000606, EPlOPUG00000000616, EPlOPUG00000000631, EPlOPUG00000000670, EPlOPUG00000000692, EPlOPUG00000000694, EPlOPUG00000000695, EPlOPUG00000000702,
EPlOPUG00000000710, EPlOPUG00000000750, EPlOPUG00000000756, EPlOPUG00000000848, EPlOPUG00000000870, EPlOPUG00000000885, EPlOPUG00000000893, EPlOPUG00000000932, EPlOPUG00000000974, EPlOPUG00000000985, EPlOPUG00000001006, EPlOPUG00000001016, EPlOPUG00000001036, EPlOPUG00000001038, EPlOPUG00000001046, EPlOPUG00000001048, EPlOPUG00000001128, EPlOPUG00000001139, EPlOPUG00000001163, EPlOPUG00000001165, EPlOPUG00000001168, EPlOPUG00000001175, EPlOPUG00000001184, EPlOPUG00000001185, EPlOPUG00000001197,
EPlOPUG00000001217, EPlOPUG00000001221, EPlOPUG00000001253, EPlOPUG00000001310, EPlOPUG00000001318, EPlOPUG00000001424, EPlOPUG00000001476, EPlOPUG00000001489, EPlOPUG00000001500, EPlOPUG00000001533, EPlOPUG00000001573, EPlOPUG00000001578, EPlOPUG00000001622, EPlOPUG00000001644, EPlOPUG00000001675, EPlOPUG00000001683, EPlOPUG00000001689, EPlOPUG00000001694, EPlOPUG00000001778, EPlOPUG00000001788, EPlOPUG00000001806, EPlOPUG00000001828, EPlOPUG00000001843, EPlOPUG00000001901, EPlOPUG00000001948,
EPlOPUG00000001951, EPlOPUG00000001953, EPlOPUG00000002033, EPlOPUG00000002036, EPlOPUG00000002073, EPlOPUG00000002136, EPlOPUG00000002235, EPlOPUG00000002251, EPlOPUG00000002261, EPlOPUG00000002299, EPlOPUG00000002351, EPlOPUG00000002371, EPlOPUG00000002496, EPlOPUG00000002520, EPlOPUG00000002536, EPlOPUG00000002567, EPlOPUG00000002579, EPlOPUG00000002608, EPlOPUG00000002628, EPlOPUG00000002642, EPlOPUG00000002650, EPlOPUG00000002702, EPlOPUG00000002788, EPlOPUG00000002794, EPlOPUG00000002817,
EPlOPUG00000002912, EPlOPUG00000002967, EPlOPUG00000002986, EPlOPUG00000003006, EPlOPUG00000003047, EPlOPUG00000003092, EPlOPUG00000003167, EPlOPUG00000003209, EPlOPUG00000003223, EPlOPUG00000003231, EPlOPUG00000003250, EPlOPUG00000003257, EPlOPUG00000003322, EPlOPUG00000003352, EPlOPUG00000003376, EPlOPUG00000003383, EPlOPUG00000003390, EPlOPUG00000003427, EPlOPUG00000003490, EPlOPUG00000003559, EPlOPUG00000003561, EPlOPUG00000003562, EPlOPUG00000003574, EPlOPUG00000003631, EPlOPUG00000003645,
EPlOPUG00000003709, EPlOPUG00000003713, EPlOPUG00000003729, EPlOPUG00000003746, EPlOPUG00000003749, EPlOPUG00000003779, EPlOPUG00000003783, EPlOPUG00000003789, EPlOPUG00000003831, EPlOPUG00000003881, EPlOPUG00000003901, EPlOPUG00000003959, EPlOPUG00000004047, EPlOPUG00000004050, EPlOPUG00000004052, EPlOPUG00000004087, EPlOPUG00000004102, EPlOPUG00000004194, EPlOPUG00000004259, EPlOPUG00000004264, EPlOPUG00000004289, EPlOPUG00000004290, EPlOPUG00000004297, EPlOPUG00000004347, EPlOPUG00000004358,
EPlOPUG00000004410, EPlOPUG00000004445, EPlOPUG00000004468, EPlOPUG00000004687, EPlOPUG00000004698, EPlOPUG00000004710, EPlOPUG00000004746, EPlOPUG00000004805, EPlOPUG00000004809, EPlOPUG00000004813, EPlOPUG00000004948, EPlOPUG00000004971, EPlOPUG00000004977, EPlOPUG00000005036, EPlOPUG00000005052, EPlOPUG00000005057, EPlOPUG00000005093, EPlOPUG00000005102, EPlOPUG00000005120, EPlOPUG00000005179, EPlOPUG00000005180, EPlOPUG00000005182, NBP35, OPUNC01G00020, OPUNC01G00120,
OPUNC01G00530, OPUNC01G00820, OPUNC01G00830, OPUNC01G01120, OPUNC01G01180, OPUNC01G01330, OPUNC01G01550, OPUNC01G01600, OPUNC01G01630, OPUNC01G01700, OPUNC01G01830, OPUNC01G02040, OPUNC01G02420, OPUNC01G02500, OPUNC01G02560, OPUNC01G02630, OPUNC01G03220, OPUNC01G03260, OPUNC01G04170, OPUNC01G04190, OPUNC01G04660, OPUNC01G04740, OPUNC01G04920, OPUNC01G05320, OPUNC01G05790,
OPUNC01G06200, OPUNC01G06380, OPUNC01G06720, OPUNC01G07750, OPUNC01G08090, OPUNC01G08170, OPUNC01G09040, OPUNC01G09070, OPUNC01G09300, OPUNC01G09900, OPUNC01G09910, OPUNC01G10350, OPUNC01G10470, OPUNC01G10610, OPUNC01G11230, OPUNC01G12100, OPUNC01G12240, OPUNC01G12760, OPUNC01G12830, OPUNC01G13620, OPUNC01G13890, OPUNC01G14450, OPUNC01G14640, OPUNC01G14690, OPUNC01G14950,
OPUNC01G15620, OPUNC01G15780, OPUNC01G15860, OPUNC01G15940, OPUNC01G16320, OPUNC01G16760, OPUNC01G16880, OPUNC01G17080, OPUNC01G17290, OPUNC01G17350, OPUNC01G17540, OPUNC01G17560, OPUNC01G17810, OPUNC01G18020, OPUNC01G18030, OPUNC01G18560, OPUNC01G20530, OPUNC01G20810, OPUNC01G21190, OPUNC01G21200, OPUNC01G21450, OPUNC01G22280, OPUNC01G22400, OPUNC01G22440, OPUNC01G22670,
OPUNC01G22710, OPUNC01G23430, OPUNC01G23530, OPUNC01G23750, OPUNC01G24670, OPUNC01G24900, OPUNC01G25200, OPUNC01G25460, OPUNC01G25470, OPUNC01G25560, OPUNC01G26150, OPUNC01G26240, OPUNC01G26890, OPUNC01G26900, OPUNC01G26960, OPUNC01G28110, OPUNC01G29050, OPUNC01G29070, OPUNC01G29680, OPUNC01G30480, OPUNC01G30880, OPUNC01G30890, OPUNC01G30940, OPUNC01G30950, OPUNC01G31350,
OPUNC01G31520, OPUNC01G31590, OPUNC01G32040, OPUNC01G33360, OPUNC01G34310, OPUNC01G34520, OPUNC01G34720, OPUNC01G35790, OPUNC01G35880, OPUNC01G35940, OPUNC01G36000, OPUNC01G36050, OPUNC01G36300, OPUNC01G36700, OPUNC01G37480, OPUNC01G37550, OPUNC01G37660, OPUNC01G38480, OPUNC01G39440, OPUNC01G39470, OPUNC01G39850, OPUNC01G40840, OPUNC01G40860, OPUNC01G41330, OPUNC01G41460,
OPUNC01G41610, OPUNC01G41780, OPUNC01G42000, OPUNC01G42460, OPUNC01G42790, OPUNC01G43010, OPUNC01G43360, OPUNC01G43390, OPUNC01G44640, OPUNC01G44870, OPUNC02G00340, OPUNC02G00460, OPUNC02G00900, OPUNC02G00930, OPUNC02G01100, OPUNC02G01420, OPUNC02G02350, OPUNC02G02920, OPUNC02G02970, OPUNC02G03000, OPUNC02G03310, OPUNC02G03410, OPUNC02G03710, OPUNC02G03750, OPUNC02G04060,
OPUNC02G04220, OPUNC02G04640, OPUNC02G04670, OPUNC02G04710, OPUNC02G04740, OPUNC02G05500, OPUNC02G05660, OPUNC02G06670, OPUNC02G06760, OPUNC02G07220, OPUNC02G07290, OPUNC02G07880, OPUNC02G08110, OPUNC02G09030, OPUNC02G09740, OPUNC02G09850, OPUNC02G09940, OPUNC02G09990, OPUNC02G10960, OPUNC02G10980, OPUNC02G11090, OPUNC02G11440, OPUNC02G12000, OPUNC02G12060, OPUNC02G12210,
OPUNC02G12690, OPUNC02G12710, OPUNC02G12780, OPUNC02G13900, OPUNC02G14560, OPUNC02G14590, OPUNC02G14600, OPUNC02G14810, OPUNC02G15070, OPUNC02G15540, OPUNC02G15650, OPUNC02G16250, OPUNC02G16430, OPUNC02G16740, OPUNC02G17130, OPUNC02G17140, OPUNC02G17410, OPUNC02G17770, OPUNC02G18130, OPUNC02G18190, OPUNC02G18480, OPUNC02G18700, OPUNC02G19550, OPUNC02G19800, OPUNC02G20190,
OPUNC02G20330, OPUNC02G20390, OPUNC02G20580, OPUNC02G20750, OPUNC02G20790, OPUNC02G20980, OPUNC02G21150, OPUNC02G21560, OPUNC02G21770, OPUNC02G21860, OPUNC02G22880, OPUNC02G23020, OPUNC02G23030, OPUNC02G23100, OPUNC02G23140, OPUNC02G24390, OPUNC02G24710, OPUNC02G24880, OPUNC02G25060, OPUNC02G25210, OPUNC02G26080, OPUNC02G26270, OPUNC02G26560, OPUNC02G27680, OPUNC02G27840,
OPUNC02G28470, OPUNC02G29240, OPUNC02G29280, OPUNC02G29420, OPUNC02G29600, OPUNC02G29880, OPUNC02G30150, OPUNC02G30310, OPUNC02G30880, OPUNC02G31450, OPUNC02G31670, OPUNC02G31830, OPUNC02G31880, OPUNC02G32300, OPUNC02G32470, OPUNC02G33490, OPUNC02G33550, OPUNC02G33590, OPUNC02G34020, OPUNC02G34220, OPUNC02G34230, OPUNC02G34980, OPUNC02G35180, OPUNC02G35330, OPUNC03G00100,
OPUNC03G01350, OPUNC03G01360, OPUNC03G01960, OPUNC03G02340, OPUNC03G02720, OPUNC03G03680, OPUNC03G04210, OPUNC03G04650, OPUNC03G04680, OPUNC03G05280, OPUNC03G05730, OPUNC03G05860, OPUNC03G06020, OPUNC03G06150, OPUNC03G06280, OPUNC03G07840, OPUNC03G08070, OPUNC03G08240, OPUNC03G08540, OPUNC03G08700, OPUNC03G09200, OPUNC03G09240, OPUNC03G10070, OPUNC03G10520, OPUNC03G11010,
OPUNC03G11190, OPUNC03G11210, OPUNC03G12280, OPUNC03G12970, OPUNC03G13120, OPUNC03G13930, OPUNC03G14180, OPUNC03G14420, OPUNC03G14580, OPUNC03G15020, OPUNC03G15230, OPUNC03G15270, OPUNC03G15410, OPUNC03G15670, OPUNC03G15990, OPUNC03G16360, OPUNC03G16450, OPUNC03G17050, OPUNC03G17130, OPUNC03G17380, OPUNC03G17660, OPUNC03G17670, OPUNC03G17800, OPUNC03G18160, OPUNC03G18300,
OPUNC03G18560, OPUNC03G18590, OPUNC03G18960, OPUNC03G19100, OPUNC03G19110, OPUNC03G19120, OPUNC03G19130, OPUNC03G19150, OPUNC03G19450, OPUNC03G19490, OPUNC03G20220, OPUNC03G20300, OPUNC03G20620, OPUNC03G20670, OPUNC03G20690, OPUNC03G20910, OPUNC03G20930, OPUNC03G21380, OPUNC03G21660, OPUNC03G21900, OPUNC03G22030, OPUNC03G22780, OPUNC03G22960, OPUNC03G23570, OPUNC03G23910,
OPUNC03G24100, OPUNC03G24310, OPUNC03G24580, OPUNC03G24710, OPUNC03G24920, OPUNC03G25770, OPUNC03G25910, OPUNC03G26060, OPUNC03G26260, OPUNC03G26950, OPUNC03G27260, OPUNC03G28160, OPUNC03G28410, OPUNC03G29710, OPUNC03G30240, OPUNC03G31280, OPUNC03G31300, OPUNC03G31460, OPUNC03G31500, OPUNC03G31520, OPUNC03G31600, OPUNC03G32330, OPUNC03G32790, OPUNC03G33170, OPUNC03G33420,
OPUNC03G34780, OPUNC03G34990, OPUNC03G35140, OPUNC03G35740, OPUNC03G35760, OPUNC03G35780, OPUNC03G35920, OPUNC03G36990, OPUNC03G37110, OPUNC03G37340, OPUNC03G37370, OPUNC03G37890, OPUNC03G38550, OPUNC03G38700, OPUNC04G00320, OPUNC04G00330, OPUNC04G00450, OPUNC04G01080, OPUNC04G01230, OPUNC04G01350, OPUNC04G01370, OPUNC04G01800, OPUNC04G02390, OPUNC04G02420, OPUNC04G02640,
OPUNC04G02710, OPUNC04G02910, OPUNC04G03300, OPUNC04G03540, OPUNC04G03860, OPUNC04G03920, OPUNC04G04110, OPUNC04G04400, OPUNC04G04410, OPUNC04G04780, OPUNC04G05040, OPUNC04G05160, OPUNC04G05240, OPUNC04G05290, OPUNC04G05470, OPUNC04G05500, OPUNC04G05720, OPUNC04G06190, OPUNC04G06430, OPUNC04G06700, OPUNC04G07090, OPUNC04G07250, OPUNC04G07390, OPUNC04G07430, OPUNC04G07650,
OPUNC04G07960, OPUNC04G08310, OPUNC04G08320, OPUNC04G08330, OPUNC04G08430, OPUNC04G09020, OPUNC04G09170, OPUNC04G09180, OPUNC04G09250, OPUNC04G09420, OPUNC04G09970, OPUNC04G10240, OPUNC04G10430, OPUNC04G10510, OPUNC04G10750, OPUNC04G11610, OPUNC04G11710, OPUNC04G12070, OPUNC04G13330, OPUNC04G13640, OPUNC04G13670, OPUNC04G14140, OPUNC04G14520, OPUNC04G14950, OPUNC04G15140,
OPUNC04G16010, OPUNC04G16760, OPUNC04G16800, OPUNC04G16870, OPUNC04G17340, OPUNC04G17370, OPUNC04G17530, OPUNC04G18080, OPUNC04G18770, OPUNC04G18950, OPUNC04G19090, OPUNC04G19170, OPUNC04G19620, OPUNC04G20980, OPUNC04G21040, OPUNC04G22040, OPUNC04G22410, OPUNC04G22440, OPUNC04G22560, OPUNC04G22620, OPUNC04G22640, OPUNC04G22650, OPUNC04G22820, OPUNC04G23300, OPUNC04G23410,
OPUNC04G23820, OPUNC04G24010, OPUNC04G24320, OPUNC04G24550, OPUNC04G24610, OPUNC04G25000, OPUNC04G25070, OPUNC04G25320, OPUNC04G25560, OPUNC04G25710, OPUNC04G26420, OPUNC04G27030, OPUNC04G27790, OPUNC04G28530, OPUNC05G00070, OPUNC05G00420, OPUNC05G00450, OPUNC05G00610, OPUNC05G01020, OPUNC05G01110, OPUNC05G01220, OPUNC05G01460, OPUNC05G01610, OPUNC05G01650, OPUNC05G02240,
OPUNC05G02390, OPUNC05G02480, OPUNC05G02560, OPUNC05G02630, OPUNC05G02880, OPUNC05G02910, OPUNC05G03370, OPUNC05G03430, OPUNC05G03720, OPUNC05G03800, OPUNC05G04180, OPUNC05G04370, OPUNC05G04550, OPUNC05G05040, OPUNC05G05270, OPUNC05G05330, OPUNC05G05380, OPUNC05G06030, OPUNC05G06420, OPUNC05G06620, OPUNC05G06690, OPUNC05G07270, OPUNC05G07340, OPUNC05G07610, OPUNC05G07620,
OPUNC05G07670, OPUNC05G08050, OPUNC05G08090, OPUNC05G08230, OPUNC05G08400, OPUNC05G08550, OPUNC05G08730, OPUNC05G08740, OPUNC05G09010, OPUNC05G09040, OPUNC05G09090, OPUNC05G09110, OPUNC05G09280, OPUNC05G09290, OPUNC05G09670, OPUNC05G10120, OPUNC05G10280, OPUNC05G10290, OPUNC05G10540, OPUNC05G11100, OPUNC05G11430, OPUNC05G11840, OPUNC05G14340, OPUNC05G14360, OPUNC05G14380,
OPUNC05G14760, OPUNC05G14890, OPUNC05G15520, OPUNC05G16170, OPUNC05G16640, OPUNC05G17100, OPUNC05G17700, OPUNC05G18040, OPUNC05G18340, OPUNC05G19880, OPUNC05G19890, OPUNC05G20390, OPUNC05G20600, OPUNC05G21250, OPUNC05G21350, OPUNC05G21380, OPUNC05G21460, OPUNC05G21630, OPUNC05G21800, OPUNC05G22430, OPUNC05G23060, OPUNC05G23460, OPUNC05G25450, OPUNC05G25510, OPUNC05G25600,
OPUNC05G25690, OPUNC05G25770, OPUNC06G00140, OPUNC06G00290, OPUNC06G00320, OPUNC06G00710, OPUNC06G00780, OPUNC06G00950, OPUNC06G01090, OPUNC06G01260, OPUNC06G01360, OPUNC06G01500, OPUNC06G01560, OPUNC06G02150, OPUNC06G02340, OPUNC06G02540, OPUNC06G02650, OPUNC06G03460, OPUNC06G03900, OPUNC06G04470, OPUNC06G04720, OPUNC06G05360, OPUNC06G05560, OPUNC06G05570, OPUNC06G05840,
OPUNC06G05950, OPUNC06G06140, OPUNC06G06870, OPUNC06G06970, OPUNC06G07520, OPUNC06G07640, OPUNC06G07800, OPUNC06G08150, OPUNC06G08940, OPUNC06G09580, OPUNC06G09610, OPUNC06G09810, OPUNC06G10440, OPUNC06G10920, OPUNC06G11800, OPUNC06G12310, OPUNC06G12880, OPUNC06G13750, OPUNC06G13790, OPUNC06G14080, OPUNC06G14470, OPUNC06G14500, OPUNC06G14510, OPUNC06G14530, OPUNC06G14540,
OPUNC06G14580, OPUNC06G14630, OPUNC06G14910, OPUNC06G15290, OPUNC06G15620, OPUNC06G15740, OPUNC06G16360, OPUNC06G16650, OPUNC06G16780, OPUNC06G16920, OPUNC06G17490, OPUNC06G17580, OPUNC06G17830, OPUNC06G17890, OPUNC06G19540, OPUNC06G19680, OPUNC06G19870, OPUNC06G20250, OPUNC06G20770, OPUNC06G21080, OPUNC06G21330, OPUNC06G22660, OPUNC06G22890, OPUNC06G23040, OPUNC06G23360,
OPUNC06G23780, OPUNC06G23840, OPUNC06G24230, OPUNC06G24240, OPUNC06G24260, OPUNC06G24330, OPUNC06G24340, OPUNC06G24560, OPUNC06G24980, OPUNC06G25680, OPUNC07G00540, OPUNC07G01040, OPUNC07G01310, OPUNC07G01330, OPUNC07G01540, OPUNC07G02140, OPUNC07G03010, OPUNC07G03080, OPUNC07G03360, OPUNC07G03630, OPUNC07G03960, OPUNC07G04090, OPUNC07G04140, OPUNC07G04160, OPUNC07G04870,
OPUNC07G05170, OPUNC07G05890, OPUNC07G06530, OPUNC07G06620, OPUNC07G06660, OPUNC07G07210, OPUNC07G07270, OPUNC07G07660, OPUNC07G07720, OPUNC07G07900, OPUNC07G07960, OPUNC07G08240, OPUNC07G08520, OPUNC07G08830, OPUNC07G09220, OPUNC07G09490, OPUNC07G09740, OPUNC07G10950, OPUNC07G11180, OPUNC07G11430, OPUNC07G11490, OPUNC07G12030, OPUNC07G12150, OPUNC07G12750, OPUNC07G12850,
OPUNC07G12980, OPUNC07G13320, OPUNC07G13470, OPUNC07G13880, OPUNC07G14200, OPUNC07G14220, OPUNC07G14240, OPUNC07G15030, OPUNC07G15410, OPUNC07G15640, OPUNC07G15670, OPUNC07G16000, OPUNC07G16370, OPUNC07G16790, OPUNC07G17490, OPUNC07G17690, OPUNC07G18240, OPUNC07G18800, OPUNC07G19060, OPUNC07G19110, OPUNC07G19170, OPUNC07G19260, OPUNC07G19640, OPUNC07G19790, OPUNC07G19800,
OPUNC07G20360, OPUNC07G20610, OPUNC07G20690, OPUNC07G20900, OPUNC07G21030, OPUNC07G21380, OPUNC07G21590, OPUNC07G21630, OPUNC07G21670, OPUNC07G21710, OPUNC07G21800, OPUNC07G22240, OPUNC07G22530, OPUNC07G22740, OPUNC07G22790, OPUNC07G23500, OPUNC07G23510, OPUNC07G23540, OPUNC07G23560, OPUNC07G23570, OPUNC07G23850, OPUNC07G23960, OPUNC07G23990, OPUNC07G24030, OPUNC07G24040,
OPUNC07G24620, OPUNC07G24650, OPUNC07G25040, OPUNC07G25080, OPUNC07G25270, OPUNC07G25320, OPUNC07G25520, OPUNC07G25760, OPUNC08G00050, OPUNC08G00430, OPUNC08G01520, OPUNC08G01710, OPUNC08G01770, OPUNC08G01940, OPUNC08G02070, OPUNC08G02100, OPUNC08G02110, OPUNC08G02350, OPUNC08G02430, OPUNC08G02540, OPUNC08G02650, OPUNC08G03060, OPUNC08G03330, OPUNC08G03400, OPUNC08G03430,
OPUNC08G03760, OPUNC08G03960, OPUNC08G04070, OPUNC08G04310, OPUNC08G04390, OPUNC08G04590, OPUNC08G04820, OPUNC08G05560, OPUNC08G05590, OPUNC08G05600, OPUNC08G05690, OPUNC08G05840, OPUNC08G06160, OPUNC08G06350, OPUNC08G06520, OPUNC08G06660, OPUNC08G06730, OPUNC08G06840, OPUNC08G07080, OPUNC08G07660, OPUNC08G07870, OPUNC08G08030, OPUNC08G08440, OPUNC08G08850, OPUNC08G09230,
OPUNC08G09860, OPUNC08G10030, OPUNC08G10070, OPUNC08G10140, OPUNC08G10150, OPUNC08G10420, OPUNC08G10540, OPUNC08G10840, OPUNC08G10940, OPUNC08G11060, OPUNC08G11160, OPUNC08G11320, OPUNC08G11420, OPUNC08G11430, OPUNC08G11500, OPUNC08G11660, OPUNC08G12240, OPUNC08G12310, OPUNC08G12530, OPUNC08G12930, OPUNC08G13090, OPUNC08G13110, OPUNC08G13470, OPUNC08G13740, OPUNC08G13810,
OPUNC08G14030, OPUNC08G14210, OPUNC08G14510, OPUNC08G14690, OPUNC08G15060, OPUNC08G15090, OPUNC08G15170, OPUNC08G15210, OPUNC08G16280, OPUNC08G16430, OPUNC08G16740, OPUNC08G16860, OPUNC08G17010, OPUNC08G17060, OPUNC08G17280, OPUNC08G17590, OPUNC08G17710, OPUNC08G17850, OPUNC08G17980, OPUNC08G17990, OPUNC08G18070, OPUNC08G18650, OPUNC08G18760, OPUNC08G19060, OPUNC08G19190,
OPUNC08G19260, OPUNC08G19350, OPUNC08G19740, OPUNC08G20330, OPUNC08G20340, OPUNC08G20690, OPUNC08G20770, OPUNC08G21190, OPUNC08G21670, OPUNC08G21870, OPUNC08G21970, OPUNC09G00300, OPUNC09G00430, OPUNC09G00730, OPUNC09G01130, OPUNC09G01290, OPUNC09G01600, OPUNC09G01800, OPUNC09G01980, OPUNC09G02060, OPUNC09G02350, OPUNC09G02440, OPUNC09G03030, OPUNC09G03220, OPUNC09G03440,
OPUNC09G04400, OPUNC09G04530, OPUNC09G04620, OPUNC09G04640, OPUNC09G04710, OPUNC09G04770, OPUNC09G05290, OPUNC09G05640, OPUNC09G05780, OPUNC09G06160, OPUNC09G06330, OPUNC09G06490, OPUNC09G06760, OPUNC09G06870, OPUNC09G07690, OPUNC09G08170, OPUNC09G08340, OPUNC09G08360, OPUNC09G08580, OPUNC09G08760, OPUNC09G08940, OPUNC09G09270, OPUNC09G10070, OPUNC09G10410, OPUNC09G10560,
OPUNC09G10640, OPUNC09G10650, OPUNC09G11130, OPUNC09G11530, OPUNC09G11680, OPUNC09G11880, OPUNC09G11960, OPUNC09G13140, OPUNC09G13160, OPUNC09G13510, OPUNC09G13740, OPUNC09G13850, OPUNC09G13990, OPUNC09G14080, OPUNC09G14270, OPUNC09G14280, OPUNC09G14330, OPUNC09G14420, OPUNC09G14600, OPUNC09G14680, OPUNC09G14940, OPUNC09G15030, OPUNC09G15360, OPUNC09G16010, OPUNC09G16690,
OPUNC09G16800, OPUNC09G17150, OPUNC09G17650, OPUNC09G18070, OPUNC09G18140, OPUNC09G18270, OPUNC09G18650, OPUNC10G00080, OPUNC10G00220, OPUNC10G00400, OPUNC10G00840, OPUNC10G01380, OPUNC10G01730, OPUNC10G01840, OPUNC10G01850, OPUNC10G02140, OPUNC10G02230, OPUNC10G02270, OPUNC10G02720, OPUNC10G03340, OPUNC10G03840, OPUNC10G04170, OPUNC10G05220, OPUNC10G05680, OPUNC10G05770,
OPUNC10G05780, OPUNC10G05890, OPUNC10G06160, OPUNC10G07110, OPUNC10G07140, OPUNC10G07500, OPUNC10G07850, OPUNC10G08140, OPUNC10G08510, OPUNC10G08580, OPUNC10G08620, OPUNC10G09230, OPUNC10G10450, OPUNC10G10660, OPUNC10G10810, OPUNC10G11920, OPUNC10G11980, OPUNC10G12310, OPUNC10G12320, OPUNC10G12880, OPUNC10G13650, OPUNC10G13730, OPUNC10G14050, OPUNC10G14550, OPUNC10G14960,
OPUNC10G15560, OPUNC10G16020, OPUNC10G16200, OPUNC10G16210, OPUNC10G16350, OPUNC10G16690, OPUNC10G17130, OPUNC10G17270, OPUNC10G17310, OPUNC10G17710, OPUNC10G17740, OPUNC10G17760, OPUNC10G18120, OPUNC11G00020, OPUNC11G00220, OPUNC11G00790, OPUNC11G01500, OPUNC11G01580, OPUNC11G01790, OPUNC11G02090, OPUNC11G02140, OPUNC11G02310, OPUNC11G02450, OPUNC11G02660, OPUNC11G02910,
OPUNC11G03300, OPUNC11G03400, OPUNC11G03600, OPUNC11G03690, OPUNC11G03950, OPUNC11G04020, OPUNC11G04730, OPUNC11G05750, OPUNC11G05860, OPUNC11G07300, OPUNC11G07610, OPUNC11G07980, OPUNC11G08350, OPUNC11G08490, OPUNC11G08660, OPUNC11G09310, OPUNC11G09580, OPUNC11G09650, OPUNC11G09960, OPUNC11G10210, OPUNC11G10350, OPUNC11G10530, OPUNC11G11470, OPUNC11G11580, OPUNC11G11960,
OPUNC11G12320, OPUNC11G12390, OPUNC11G12510, OPUNC11G12590, OPUNC11G12610, OPUNC11G13170, OPUNC11G13600, OPUNC11G13690, OPUNC11G13930, OPUNC11G14140, OPUNC11G14150, OPUNC11G14790, OPUNC11G15700, OPUNC11G15840, OPUNC11G16290, OPUNC11G16380, OPUNC11G16400, OPUNC11G16760, OPUNC11G17050, OPUNC11G17480, OPUNC11G17790, OPUNC11G17920, OPUNC11G18000, OPUNC11G18430, OPUNC11G18900,
OPUNC11G19280, OPUNC11G19390, OPUNC11G19490, OPUNC11G19670, OPUNC11G19710, OPUNC11G19760, OPUNC12G00430, OPUNC12G01710, OPUNC12G01850, OPUNC12G02090, OPUNC12G02510, OPUNC12G02550, OPUNC12G02620, OPUNC12G02700, OPUNC12G02720, OPUNC12G03030, OPUNC12G03150, OPUNC12G03180, OPUNC12G03780, OPUNC12G04020, OPUNC12G04440, OPUNC12G04990, OPUNC12G05280, OPUNC12G05300, OPUNC12G05320,
OPUNC12G05380, OPUNC12G05870, OPUNC12G05980, OPUNC12G06080, OPUNC12G06250, OPUNC12G06270, OPUNC12G06320, OPUNC12G06620, OPUNC12G06650, OPUNC12G06800, OPUNC12G06940, OPUNC12G07020, OPUNC12G07040, OPUNC12G07210, OPUNC12G07910, OPUNC12G08120, OPUNC12G08140, OPUNC12G08400, OPUNC12G08620, OPUNC12G09110, OPUNC12G09270, OPUNC12G09410, OPUNC12G09460, OPUNC12G09500, OPUNC12G09650,
OPUNC12G10390, OPUNC12G10840, OPUNC12G10950, OPUNC12G11260, OPUNC12G11320, OPUNC12G11360, OPUNC12G11600, OPUNC12G11900, OPUNC12G11940, OPUNC12G12330, OPUNC12G12420, OPUNC12G12450, OPUNC12G12830, OPUNC12G12930, OPUNC12G13120, OPUNC12G14220, OPUNC12G14320, OPUNC12G14330, OPUNC12G14340, OPUNC12G14620, OPUNC12G14630, OPUNC12G14810, OPUNC12G14860, OPUNC12G14910, OPUNC12G14940,
OPUNC12G14950, OPUNC12G15290, OPUNC12G15460, OPUNC12G15560, OPUNC12G15600, OPUNC12G15630, OPUNC12G15720, OPUNC12G16340, OPUNC12G16440, OPUNC12G17280, OPUNC12G17980, OPUNC12G18230, OPUNC12G18280, OPUNC12G18390, PFP-ALPHA
